CDP-diacylglycerol biosynthesis IV

Organism: Zea mays B73
Source: MaizeGDB_E2P2_B73 E2P2 pathway table (computationally predicted pathway/genome database)

Reaction steps:
1. sn-glycerol 3-phosphate + an oleoyl-[acp] => a soluble [acyl-carrier protein] + 1-oleoyl-sn-glycerol 3-phosphate (EC 2.3.1.15; RXNQT-4391)
   enzyme: glycerol-3-phosphate 1-O-acyltransferase, encoded by Zm00001eb005110, Zm00001eb025080, Zm00001eb048150, Zm00001eb056370, Zm00001eb063420, Zm00001eb115970, Zm00001eb127520, Zm00001eb136910, Zm00001eb147550, Zm00001eb159140, Zm00001eb173160, Zm00001eb224960, Zm00001eb289580, Zm00001eb323170, Zm00001eb347840, Zm00001eb351250, Zm00001eb358940, Zm00001eb396350
2. 1-oleoyl-sn-glycerol 3-phosphate + a palmitoyl-[acp] => a soluble [acyl-carrier protein] + 1-18:1-2-16:0-phosphatidate (EC 2.3.1.51; RXNQT-4388)
   enzyme: 1-acylglycerol-3-phosphate O-acyltransferase, encoded by Zm00001eb102970, Zm00001eb115270, Zm00001eb151440, Zm00001eb166180, Zm00001eb220920, Zm00001eb292040
3. CTP + 1-18:1-2-16:0-phosphatidate + H+ => CDP-1-18:1(9Z)-2-16:0-glycerol + diphosphate (EC 2.7.7.41; RXNQT-4389)
   enzyme: phosphatidate cytidylyltransferase, encoded by Zm00001eb098040, Zm00001eb152600, Zm00001eb201720, Zm00001eb208740, Zm00001eb230950, Zm00001eb370580
4. CDP-1-18:1(9Z)-2-16:0-glycerol + sn-glycerol 3-phosphate => CMP + H+ + phosphatidylglycerolphosphate (1-oleoyl, 2-palmitoyl) (EC 2.7.8.5; RXNQT-4392)
   enzyme: CDP-diacylglycerol--glycerol-3-phosphate 1-phosphatidyltransferase, encoded by Zm00001eb151100

Genes (31): Zm00001eb005110, Zm00001eb025080, Zm00001eb048150, Zm00001eb056370, Zm00001eb063420, Zm00001eb115970, Zm00001eb127520, Zm00001eb136910, Zm00001eb147550, Zm00001eb159140, Zm00001eb173160, Zm00001eb224960, Zm00001eb289580, Zm00001eb323170, Zm00001eb347840, Zm00001eb351250, Zm00001eb358940, Zm00001eb396350, Zm00001eb102970, Zm00001eb115270, Zm00001eb151440, Zm00001eb166180, Zm00001eb220920, Zm00001eb292040, Zm00001eb098040, Zm00001eb152600, Zm00001eb201720, Zm00001eb208740, Zm00001eb230950, Zm00001eb370580, Zm00001eb151100

Identifier: PWYQT-4482
Synonyms: CDP-diacylglycerol biosynthesis (plastidic)
Pathway class: Pathways
Evidence in the reference record: author statement
References: PMID 22303259
